Coronavirus disease - COVID-19 - Lynx rufus (bobcat)
KEGG pathway lruf05171
Organism: Lynx rufus (bobcat) (Eukaryotes > Animals > Mammals > Carnivora)
Projected from a reference pathway through KEGG orthologs, so not all of it need apply to this organism.
Class: Human Diseases > Infectious disease: viral

[Interactions and regulation (reference wiring, genes placed by orthology)]
  Angiotensin II activates AGTR1.
  ACE2 has lost its interaction with Angiotensin (1-7).
  Angiotensin (1-7) has lost its interaction with MAS1.
  CYBB activates Superoxide/Hydrogen peroxide.
  Superoxide/Hydrogen peroxide activates NFKB1/RELA.
  NFKB1/RELA induces expression of TNF, IL6, IL1B, IL12A/IL12B, 124504841 [MMP3], MMP1, 124513321 [CCL2] and CXCL8.
  TNF activates TNFRSF1A.
  TNFRSF1A indirectly activates NFKBIA/NFKBIB.
  HBEGF activates EGFR.
  ADAM17 activates TNF, HBEGF and IL6R.
  RNA has lost its interaction with the complex of RPS2 group (RPS2, RPS3, RPS3A, RPS4X, RPS5, RPS6, RPS8, RPS9, RPS10, RPS11, RPS12, RPS13, RPS14, RPS15, RPS16, RPS17, RPS18, RPS19, RPS28, RPSA, 124507405 [RP-S6e], 124510257 [RP-S6e], 124510492 [RP-S6e], 124508598 [RP-S15Ae], 124521306 [RP-S15Ae], 124518685 [RP-S20e], 124509825 [RP-S27e], 124513983 [RP-S27e], 124516010 [RP-S27e], 124521550 [RP-S27Ae], 124507369 [RP-S29e], 124518963 [RP-S29e], 124520189 [RP-S29e], 124505799 [RP-S30e]) + RPL3 group (RPL3, RPL4, RPL7A, RPL8, RPL10, RPL10A, RPL13, RPL13A, RPL14, RPL18, RPL18A, RPL19, RPL21, RPL23, RPL26L1, RPL27A, RPL29, RPL34, RPL36, RPL37, UBA52, RPL36AL, RPLP0, RPLP2, 124516215 [RP-L10e], 124524162 [RP-L10e], 124520642 [RP-L12e], 124505126 [RP-L21e], 124525800 [RP-L28e], 124507825 [RP-L31e], 124509335 [RP-L31e], 124520969 [RP-L31e], 124501950 [RP-L32e], 124520357 [RP-L32e], 124513848 [RP-L35e], 124516088 [RP-L35Ae], 124508432 [RP-L37Ae], 124515695 [RP-L38e], 124514761 [RP-L39e], 124524991 [RP-L39e], 124509961 [RP-L44e], 124528000 [RP-L44e], 124514371 [RP-LP1]).
  IL6 activates IL6R.
  IL6R activates IL6ST.
  IL6ST activates JAK1.
  JAK1 activates STAT3.
  STAT3 activates NFKB1/RELA.
  IL6 activates the complex of IL6R + IL6ST.
  The complex of IL6R + IL6ST activates JAK1.
  SYK activates PIK3CD group (PIK3CD, PIK3CB, PIK3CA, PIK3R3, PIK3R1, PIK3R2) and PLCG1/PLCG2.
  PLCG1/PLCG2 activates Diacylglycerol.
  Diacylglycerol activates PRKCA/PRKCB/PRKCG.
  TLR2/TLR4 activates MYD88.
  MYD88 activates IRAK1/IRAK4.
  IRAK1/IRAK4 activates TRAF6.
  TRAF6 activates the complex of MAP3K7 + TAB2.
  TLR7/TLR8 activates IRAK1/IRAK4.
  TLR3 activates TRAF3.
  TRAF3 activates the complex of IKBKE + TBK1.
  The complex of IKBKE + TBK1 activates IRF3 by phosphorylation.
  IRF3 induces expression of 124524295 [IFNA] group (124524295 [IFNA], 124525665 [IFNA], 124525682 [IFNA], 124525697 [IFNA], 124525706 [IFNA], 124525727 [IFNA]) and 124525672 [IFNB].
  MAP3K7 indirectly activates MAPK8/MAPK9/MAPK10.
  MAP3K7 activates CHUK/IKBKB/IKBKG by phosphorylation.
  MAPK8/MAPK9/MAPK10 activates JUN/FOS by phosphorylation.
  CHUK/IKBKB/IKBKG phosphorylates NFKBIB/NFKBIA.
  NFKB1/RELA induces expression of NLRP3.
  ISG15 binds IFIH1.
  IFIH1 activates MAVS.
  MAVS activates TRAF3.
  RIGI activates MAVS.
  ISG15 binds IRF3.
  CGAS activates Cyclic GMP-AMP.
  Cyclic GMP-AMP activates STING1.
  STING1 binds TBK1.
  TBK1 activates IRF3.
  IFNAR1/IFNAR2 binds JAK1/TYK2.
  JAK1/TYK2 activates STAT1 and STAT2 by phosphorylation.
  STAT2 binds IRF9.
  IRF9 induces expression of ADAR, OAS3/OAS1/OAS2, 124526453 [MX] and EIF2AK2.
  STAT1 binds IRF9.
  C1R/C1S activates C2 and 124528092 [C4].
  CFB activates 124522820 [C3] group (124522820 [C3], 124522854 [C3], 124522856 [C3], 124522857 [C3], 124522858 [C3], 124523587 [C3], 124523589 [C3], 124523590 [C3], 124524010 [C3]).
  124522820 [C3] group activates C3AR1.
  C5 activates C5 group (C5, C6, C7, C8A, C8B, C8G, C9) and C5AR1.
  C5AR1 indirectly activates SELP and VWF.
  C6 group (C6, C7, C8A, C8B, C8G, C9) activates C5 group.
  MBL2 activates MASP1/MASP2.
  MASP1/MASP2 activates MASP1 and F2.
  MASP1 activates CFD.
  CFD activates 124522820 [C3] group.
  F2 activates F13A1/F13B.

[Genes]
  PIK3CD (124514827): phosphatidylinositol-4,5-bisphosphate 3-kinase catalytic subunit alpha/beta/delta [K00922; EC 2.7.1.153]
  PIK3CB (124525968): phosphatidylinositol-4,5-bisphosphate 3-kinase catalytic subunit alpha/beta/delta [K00922; EC 2.7.1.153]
  PIK3CA (124527077): phosphatidylinositol-4,5-bisphosphate 3-kinase catalytic subunit alpha/beta/delta [K00922; EC 2.7.1.153]
  PLCG1 (124503060): phosphatidylinositol phospholipase C, gamma-1 [K01116; EC 3.1.4.11]
  124512833: LOW QUALITY PROTEIN: angiotensin-converting enzyme-like protein Ace3 [K01283; EC 3.4.15.1]
  F2 (124505518): coagulation factor II (thrombin) [K01313; EC 3.4.21.5]
  C1R (124502378): complement component 1, r subcomponent [K01330; EC 3.4.21.41]
  C1S (124502523): complement component 1, s subcomponent [K01331; EC 3.4.21.42]
  C2 (124528942): complement component 2 [K01332; EC 3.4.21.43]
  CFD (124527664): complement factor D [K01334; EC 3.4.21.46]
  CFB (124528856): complement factor B [K01335; EC 3.4.21.47]
  MMP1 (124504840): interstitial collagenase-like [K01388; EC 3.4.24.7]
  124504841: matrix metalloproteinase-3 (stromelysin 1, progelatinase) [K01394; EC 3.4.24.17]
  NFKB1 (124520800): nuclear factor NF-kappa-B p105 subunit [K02580]
  NFKBIB (124511146): NF-kappa-B inhibitor beta [K02581]
  PIK3R3 (124514527): phosphoinositide-3-kinase regulatory subunit alpha/beta/delta [K02649]
  PIK3R1 (124517840): phosphoinositide-3-kinase regulatory subunit alpha/beta/delta [K02649]
  PIK3R2 (124523730): phosphoinositide-3-kinase regulatory subunit alpha/beta/delta [K02649]
  PRKCA (124513500): protein kinase C alpha type isoform X1 [K02677; EC 2.7.11.13]
  RPL10A (124528776): large subunit ribosomal protein L10Ae [K02865]
  124516215: 60S ribosomal protein L10-like [K02866]
  124524162: 60S ribosomal protein L10-like [K02866]
  RPL10 (124525859): 60S ribosomal protein L10 isoform X1 [K02866]
  124520642: LOW QUALITY PROTEIN: 60S ribosomal protein L12-like [K02870]
  RPL13A (124510914): large subunit ribosomal protein L13Ae [K02872]
  RPL13 (124511590): large subunit ribosomal protein L13e [K02873]
  RPL14 (124526665): large subunit ribosomal protein L14e [K02875]
  RPL18A (124524609): large subunit ribosomal protein L18Ae [K02882]
  RPL18 (124510945): large subunit ribosomal protein L18e [K02883]
  RPL19 (124513314): large subunit ribosomal protein L19e [K02885]
  124505126: 60S ribosomal protein L21 [K02889]
  RPL21 (124511142): 60S ribosomal protein L21 [K02889]
  RPL23 (124513308): large subunit ribosomal protein L23e [K02894]
  RPL26L1 (124520294): 60S ribosomal protein L26-like 1 isoform X1 [K02898]
  RPL27A (124506142): large subunit ribosomal protein L27Ae [K02900]
  124525800: 60S ribosomal protein L28-like [K02903]
  RPL29 (124523640): large subunit ribosomal protein L29e [K02905]
  124507825: 60S ribosomal protein L31-like [K02910]
  124509335: 60S ribosomal protein L31-like [K02910]
  124520969: 60S ribosomal protein L31-like [K02910]
  124501950: 60S ribosomal protein L32-like [K02912]
  124520357: 60S ribosomal protein L32-like [K02912]
  RPL34 (124520684): large subunit ribosomal protein L34e [K02915]
  124516088: LOW QUALITY PROTEIN: 60S ribosomal protein L35a-like [K02917]
  124513848: LOW QUALITY PROTEIN: 60S ribosomal protein L35-like [K02918]
  RPL36 (124523875): large subunit ribosomal protein L36e [K02920]
  124508432: 60S ribosomal protein L37a-like [K02921]
  RPL37 (124521978): 60S ribosomal protein L37 [K02922]
  124515695: 60S ribosomal protein L38-like [K02923]
  124514761: LOW QUALITY PROTEIN: 60S ribosomal protein L39-like [K02924]
  124524991: 60S ribosomal protein L39-like [K02924]
  RPL3 (124502066): 60S ribosomal protein L3 isoform X1 [K02925]
  UBA52 (124524220): ubiquitin-large subunit ribosomal protein L40e [K02927]
  124509961: 60S ribosomal protein L36a-like [K02929]
  RPL36AL (124512224): 60S ribosomal protein L36a [K02929]
  124528000: 60S ribosomal protein L36a [K02929]
  RPL4 (124508964): large subunit ribosomal protein L4e [K02930]
  RPL7A (124522430): large subunit ribosomal protein L7Ae [K02936]
  RPL8 (124507915): large subunit ribosomal protein L8e [K02938]
  RPLP0 (124518372): large subunit ribosomal protein LP0 [K02941]
  124514371: 60S acidic ribosomal protein P1-like [K02942]
  RPLP2 (124527544): large subunit ribosomal protein LP2 [K02943]
  RPS10 (124528796): small subunit ribosomal protein S10e [K02947]
  RPS11 (124510911): small subunit ribosomal protein S11e [K02949]
  RPS12 (124528820): small subunit ribosomal protein S12e [K02951]
  RPS13 (124506164): small subunit ribosomal protein S13e [K02953]
  RPS14 (124521316): small subunit ribosomal protein S14e [K02955]
  124508598: 40S ribosomal protein S15a-like [K02957]
  124521306: 40S ribosomal protein S15a-like [K02957]
  RPS15 (124527708): small subunit ribosomal protein S15e [K02958]
  RPS16 (124511132): small subunit ribosomal protein S16e [K02960]
  RPS17 (124517363): 40S ribosomal protein S17 [K02962]
  RPS18 (124528318): small subunit ribosomal protein S18e [K02964]
  RPS19 (124511072): small subunit ribosomal protein S19e [K02966]
  124518685: 40S ribosomal protein S20-like [K02969]
  124521550: LOW QUALITY PROTEIN: ubiquitin-40S ribosomal protein S27a-like [K02977]
  124509825: 40S ribosomal protein S27-like [K02978]
  124513983: 40S ribosomal protein S27-like [K02978]
  124516010: 40S ribosomal protein S27-like [K02978]
  RPS28 (124524603): 40S ribosomal protein S28 [K02979]
  124507369: 40S ribosomal protein S29-like [K02980]
  124518963: 40S ribosomal protein S29-like [K02980]
  124520189: 40S ribosomal protein S29-like [K02980]
  RPS2 (124525554): small subunit ribosomal protein S2e [K02981]
  124505799: putative ubiquitin-like protein FUBI-like protein ENSP00000310146 [K02983]
  RPS3A (124520768): 40S ribosomal protein S3a [K02984]
  RPS3 (124505113): small subunit ribosomal protein S3e [K02985]
  RPS4X (124521598): small subunit ribosomal protein S4e [K02987]
  RPS5 (124522803): small subunit ribosomal protein S5e [K02989]
  RPS6 (124500989): small subunit ribosomal protein S6e [K02991]
  124507405: small subunit ribosomal protein S6e [K02991]
  124510257: small subunit ribosomal protein S6e [K02991]
  124510492: small subunit ribosomal protein S6e [K02991]
  RPS8 (124516095): 40S ribosomal protein S8 [K02995]
  RPS9 (124527775): small subunit ribosomal protein S9e [K02997]
  RPSA (124526606): small subunit ribosomal protein SAe [K02998]
  TNF (124528979): tumor necrosis factor superfamily, member 2 [K03156]
  TNFRSF1A (124501088): tumor necrosis factor receptor superfamily member 1A [K03158]
  TRAF3 (124512500): TNF receptor-associated factor 3 [K03174]
  TRAF6 (124505383): TNF receptor-associated factor 6 [K03175; EC 2.3.2.27]
  VWF (124502187): von Willebrand factor [K03900]
  FGA (124519948): fibrinogen alpha chain [K03903]
  FGB (124520896): fibrinogen beta chain [K03904]
  FGG (124520645): fibrinogen gamma chain [K03905]
  F13B (124510469): coagulation factor XIII B polypeptide [K03906]
  F13A1 (124529043): coagulation factor XIII A1 polypeptide [K03917; EC 2.3.2.13]
  124528092: complement component 4 [K03989]
  124522820: complement component 3 [K03990]
  124522854: complement component 3 [K03990]
  124522856: complement component 3 [K03990]
  124522857: complement component 3 [K03990]
  124522858: complement component 3 [K03990]
  124523587: complement component 3 [K03990]
  124523589: complement component 3 [K03990]
  124523590: complement component 3 [K03990]
  124524010: complement component 3 [K03990]
  MBL2 (124506500): mannose-binding protein A-like [K03991]
  MASP1 (124527013): mannan-binding lectin serine protease 1 [K03992; EC 3.4.21.-]
  MASP2 (124514805): mannan-binding lectin serine protease 2 [K03993; EC 3.4.21.104]
  C5 (124526637): complement component 5 [K03994]
  C6 (124507484): complement component 6 [K03995]
  C7 (124510229): complement component 7 [K03996]
  C8A (124514432): complement component 8 subunit alpha [K03997]
  C8B (124514133): complement component 8 subunit beta [K03998]
  C8G (124522350): complement component 8 subunit gamma [K03999]
  C9 (124507513): complement component 9 [K04000]
  C3AR1 (124502223): C3a anaphylatoxin chemotactic receptor [K04009]
  C5AR1 (124510980): C5a anaphylatoxin chemotactic receptor 1 [K04010]
  AGTR1 (124526985): angiotensin II receptor type 1 [K04166]
  MAS1 (124528120): proto-oncogene Mas [K04303]
  EGFR (124523868): epidermal growth factor receptor isoform X1 [K04361; EC 2.7.10.1]
  MAPK3 (124517731): mitogen-activated protein kinase 3 isoform X1 [K04371; EC 2.7.11.24]
  MAPK1 (124519861): mitogen-activated protein kinase 1 [K04371; EC 2.7.11.24]
  FOS (124512631): proto-oncogene protein c-fos [K04379]
  TAB2 (124528760): TAK1-binding protein 2 [K04404]
  MAP3K7 (124528290): mitogen-activated protein kinase kinase kinase 7 isoform X1 [K04427; EC 2.7.11.25]
  MAPK8 (124506951): mitogen-activated protein kinase 8 isoform X1 [K04440; EC 2.7.11.24]
  MAPK9 (124514653): mitogen-activated protein kinase 9 isoform X1 [K04440; EC 2.7.11.24]
  MAPK10 (124520648): mitogen-activated protein kinase 10 isoform X1 [K04440; EC 2.7.11.24]
  MAPK12 (124501588): mitogen-activated protein kinase 12 [K04441; EC 2.7.11.24]
  MAPK11 (124502315): mitogen-activated protein kinase 11 isoform X1 [K04441; EC 2.7.11.24]
  MAPK14 (124528014): mitogen-activated protein kinase 14 isoform X1 [K04441; EC 2.7.11.24]
  MAPK13 (124528088): mitogen-activated protein kinase 13 isoform X1 [K04441; EC 2.7.11.24]
  JUN (124516273): transcription factor AP-1 [K04448]
  CHUK (124507057): inhibitor of nuclear factor kappa-B kinase subunit alpha isoform X1 [K04467; EC 2.7.11.10]
  IL1B (124503033): interleukin 1 beta [K04519]
  STAT3 (124522098): signal transducer and activator of transcription 3 [K04692]
  IRF9 (124508844): interferon regulatory factor 9 [K04693]
  MYD88 (124526006): myeloid differentiation primary response protein MyD88 [K04729]
  IRAK1 (124525860): interleukin-1 receptor-associated kinase 1-like isoform X1 [K04730; EC 2.7.11.1]
  IRAK4 (124501320): interleukin-1 receptor-associated kinase 4 isoform X1 [K04733; EC 2.7.11.1]
  NFKBIA (124508912): NF-kappa-B inhibitor alpha [K04734]
  RELA (124504954): transcription factor p65 [K04735]
  IL6R (124521695): interleukin 6 receptor [K05055]
  IL6ST (124517290): interleukin 6 signal transducer [K05060]
  IFNAR1 (124527044): interferon receptor 1 [K05130]
  IFNAR2 (124525951): interferon receptor 2 [K05131]
  TLR3 (124520581): toll-like receptor 3 [K05401]
  TLR7 (124509347): toll-like receptor 7 [K05404]
  IL6 (124524718): interleukin 6 [K05405]
  IL12A (124526682): interleukin 12A [K05406]
  TBK1 (124501448): serine/threonine-protein kinase TBK1 isoform X1 [K05410; EC 2.7.11.10]
  IRF3 (124510901): interferon regulatory factor 3 [K05411]
  124524295: interferon alpha [K05414]
  124525665: interferon alpha [K05414]
  124525682: interferon alpha [K05414]
  124525697: interferon alpha [K05414]
  124525706: interferon alpha [K05414]
  124525727: interferon alpha [K05414]
  124525672: interferon beta [K05415]
  CSF3 (124513475): granulocyte colony-stimulating factor [K05423]
  IL12B (124520689): interleukin 12B [K05425]
  CSF2 (124523436): granulocyte-macrophage colony-stimulating factor [K05427]
  IL2 (124520662): interleukin 2 [K05429]
  SYK (124527767): tyrosine-protein kinase SYK isoform X1 [K05855; EC 2.7.10.2]
  PLCG2 (124511524): phosphatidylinositol phospholipase C, gamma-2 [K05859; EC 3.1.4.11]
  ADAM17 (124503705): disintegrin and metalloproteinase domain-containing protein 17 [K06059; EC 3.4.24.86]
  SELP (124510233): P-selectin-like isoform X1 [K06496]
  NRP1 (124502191): neuropilin-1 isoform X1 [K06724]
  IKBKB (124521298): inhibitor of nuclear factor kappa-B kinase subunit beta isoform X1 [K07209; EC 2.7.11.10]
  IKBKG (124525847): NF-kappa-B essential modulator isoform X1 [K07210]
  IKBKE (124509964): inhibitor of nuclear factor kappa-B kinase subunit epsilon isoform X1 [K07211; EC 2.7.11.10]
  HBEGF (124526024): proheparin-binding EGF-like growth factor [K08523]
  TMPRSS2 (124527323): transmembrane protease serine 2-like [K09633; EC 3.4.21.122]
  ACE2 (124509367): angiotensin-converting enzyme 2 [K09708; EC 3.4.17.23]
  CXCL8 (124520198): interleukin 8 [K10030]
  TLR2 (124520186): toll-like receptor 2 [K10159]
  TLR4 (124503507): toll-like receptor 4 [K10160]
  TLR8 (124509349): toll-like receptor 8 [K10170]
  JAK1 (124515396): tyrosine-protein kinase JAK1 [K11217; EC 2.7.10.2]
  TYK2 (124524613): non-receptor tyrosine-protein kinase TYK2-like [K11219; EC 2.7.10.2]
  STAT1 (124515343): signal transducer and activator of transcription 1 [K11220]
  STAT2 (124501367): signal transducer and activator of transcription 2 [K11221]
  ISG15 (124515758): ubiquitin cross-reactive protein [K12159]
  RIGI (124501213): ATP-dependent RNA helicase DDX58 [K12646; EC 5.6.2.6]
  IFIH1 (124514967): interferon-induced helicase C domain-containing protein 1-like isoform X1 [K12647; EC 5.6.2.6]
  MAVS (124503382): mitochondrial antiviral-signaling protein-like [K12648]
  STING1 (124516287): stimulator of interferon genes protein [K12654]
  CXCL10 (124520517): C-X-C motif chemokine 10-like [K12671]
  NLRP3 (124514229): NACHT, LRR and PYD domains-containing protein 3 isoform X1 [K12800]
  ADAR (124521676): double-stranded RNA-specific adenosine deaminase isoform X1 [K12968; EC 3.5.4.37]
  OAS3 (124518197): 2'-5'-oligoadenylate synthase 3-like isoform X1 [K14216; EC 2.7.7.84]
  OAS1 (124518198): 2'-5'-oligoadenylate synthase 1-like isoform X1 [K14216; EC 2.7.7.84]
  OAS2 (124518368): 2'-5'-oligoadenylate synthase 2-like isoform X1 [K14216; EC 2.7.7.84]
  124513321: C-C motif chemokine 2 [K14624]
  124526453: interferon-induced GTP-binding protein Mx1 [K14754]
  EIF2AK2 (124503410): interferon-induced, double-stranded RNA-activated protein kinase-like [K16195; EC 2.7.11.1]
  CGAS (124528966): cyclic GMP-AMP synthase [K17834; EC 2.7.7.86]
  PRKCB (124517730): protein kinase C beta type isoform X1 [K19662; EC 2.7.11.13]
  PRKCG (124527789): protein kinase C gamma type [K19663; EC 2.7.11.13]
  CYBB (124509440): NADPH oxidase 2 [K21421; EC 1.-.-.-]
